A KEGG organism pathway
Organism: Candidatus Moranella endobia PCIT (Prokaryotes > Bacteria > Enterobacteria > Moranella)
Derived from the reference map by orthology, which does not show that the pathway is active here.
Only part of this genome's gene assignments is listed here.

## Reactions
4-Amino-5-hydroxymethyl-2-methylpyrimidine diphosphate + 2-(2-Carboxy-4-methylthiazol-5-yl)ethyl phosphate => Thiamin monophosphate. 4-Amino-5-hydroxymethyl-2-methylpyrimidine diphosphate + 2-(2-Carboxy-4-methylthiazol-5-yl)ethyl phosphate <=> Thiamin monophosphate + Diphosphate + CO2 (R10712, EC 2.5.1.3). Catalysed by thiamine-phosphate pyrophosphorylase: thiE (MEPCIT_429).
4-Amino-5-hydroxymethyl-2-methylpyrimidine diphosphate + 4-Methyl-5-(2-phosphooxyethyl)thiazole => Thiamin monophosphate. 4-Amino-5-hydroxymethyl-2-methylpyrimidine diphosphate + 4-Methyl-5-(2-phosphooxyethyl)thiazole <=> Diphosphate + Thiamin monophosphate (R03223, EC 2.5.1.3). Catalysed by thiamine-phosphate pyrophosphorylase: thiE.
Thiamin diphosphate => Thiamin triphosphate. Thiamin diphosphate + ADP <=> Thiamin triphosphate + AMP (R11319, EC 2.7.4.3). Catalysed by adenylate kinase: adk (MEPCIT_061).
[Enzyme]-cysteine + L-Cysteine => [Enzyme]-S-sulfanylcysteine. [Enzyme]-cysteine + L-Cysteine <=> [Enzyme]-S-sulfanylcysteine + L-Alanine (R07460, EC 2.8.1.7). Catalysed by cysteine desulfurase: iscS (MEPCIT_256).

Name of this pathway: Thiamine metabolism - Candidatus Moranella endobia PCIT
KEGG pathway men00730
Class: Metabolism > Metabolism of cofactors and vitamins
